Organism: Mycolicibacterium psychrotolerans. Proteins placed by automatic annotation (unreviewed entries).

Sub-pathway: glycine from L-serine
Step 1 of 1: glycine hydroxymethyltransferase (EC 2.1.2.1). Genes: glyA (MPSYJ_21980, A0A7I7MA55)
  (6R)-5,10-methylene-5,6,7,8-tetrahydrofolate + glycine + H2O = (6S)-5,6,7,8-tetrahydrofolate + L-serine [RHEA:15481]

Pathway: glycine biosynthesis (amino-acid biosynthesis) in Mycolicibacterium psychrotolerans.
